Coenzyme A biosynthesis in Enterococcus termitis

Class: Cofactor biosynthesis. Proteins placed by automatic annotation (unreviewed entries).

Sub-pathway: CoA from (R)-pantothenate
Step 1 of 5: pantothenate kinase (EC 2.7.1.33). Genes: coaA (BCR25_18025, A0A1E5GY36)
  (R)-pantothenate + ATP = (R)-4'-phosphopantothenate + ADP + H(+) [RHEA:16373]
Step 4 of 5: pantetheine-phosphate adenylyltransferase (EC 2.7.7.3). Genes: coaD (BCR25_17310, A0A1E5GZ22)
  (R)-4'-phosphopantetheine + ATP + H(+) = 3'-dephospho-CoA + diphosphate [RHEA:19801]
Step 5 of 5: dephospho-CoA kinase (EC 2.7.1.24). Genes: coaE (BCR25_18990, A0A1E5GQA2)
  3'-dephospho-CoA + ATP = ADP + CoA + H(+) [RHEA:18245]
